23S rRNA modification in Cellulomonas fimi ATCC 484

Genome GCF_000212695.1 (Actinomycetota); 3 of 12 orthologous groups present.

- RlmL, 23S rRNA G2445 N2-methylase RlmL (COG0116; EC 2.1.1.173): CELF_RS01355 (WP_013769448.1, 385 aa)
  guanosine(2445) in 23S rRNA + S-adenosyl-L-methionine = N(2)-methylguanosine(2445) in 23S rRNA + S-adenosyl-L-homocysteine + H(+)
- RlmN, 23S rRNA A2503 and tRNA A37 adenine C2-methylase RlmN (COG0820; EC 2.1.1.192): CELF_RS07645 (WP_013770680.1, 374 aa)
  (1) adenosine(2503) in 23S rRNA + 2 reduced [2Fe-2S]-[ferredoxin] + 2 S-adenosyl-L-methionine = 2-methyladenosine(2503) in 23S rRNA + 5'-deoxyadenosine + L-methionine + 2 oxidized [2Fe-2S]-[ferredoxin] + S-adenosyl-L-homocysteine. (2) adenosine(37) in tRNA + 2 reduced [2Fe-2S]-[ferredoxin] + 2 S-adenosyl-L-methionine = 2-methyladenosine(37) in tRNA + 5'-deoxyadenosine + L-methionine + 2 oxidized [2Fe-2S]-[ferredoxin] + S-adenosyl-L-homocysteine
- RluA, 23S rRNA- or tRNA-specific pseudouridine synthase RluA (COG0564; EC 5.4.99.28;EC 5.4.99.29): CELF_RS08180 (WP_013770784.1, 312 aa)
  uridine(32) in tRNA = pseudouridine(32) in tRNA; uridine(746) in 23S rRNA = pseudouridine(746) in 23S rRNA
Not found in this genome: RlmE (COG0293), RlmF (COG3129), RlmH (COG1576), RlmJ (COG2961), RlmK (COG1092), RlmM (COG2933), RlhA (COG0826), MrnC (COG1939), YhaM (COG3481)
